Organism: Medicago truncatula. PlantSEED functional roles with their genes and reactions; genes were assigned by protein similarity to curated Arabidopsis enzymes.

NAD-dependent malic enzyme (EC 1.1.1.38)
  genes: Medtr8g009500.1, Medtr7g076650.3, Medtr8g032040.1
  NAD + L-Malate <=> NADH + CO2 + Pyruvate
Pyruvate kinase (EC 2.7.1.40)
  genes: Medtr5g014140.2, Medtr6g034195.1, Medtr1g099360.1, Medtr7g103420.2, Medtr1g061630.1, Medtr1g091040.1, Medtr1g076540.1, Medtr1g105965.1, Medtr4g083330.1, Medtr4g083340.1, Medtr7g100760.1, Medtr6g004020.1
  ATP + Pyruvate <=> ADP + Phosphoenolpyruvate + H+
Phosphoenolpyruvate carboxylase (EC 4.1.1.31)
  genes: Medtr1g094010.1, Medtr1g094000.1, Medtr7g060030.1, Medtr0002s0890.1, Medtr2g092930.1, Medtr4g079860.1, Medtr8g463920.2, Medtr2g076670.2
  Phosphoenolpyruvate + H2CO3 => Phosphate + Oxaloacetate
Phosphoenolpyruvate carboxykinase [ATP] (EC 4.1.1.49)
  genes: Medtr5g430730.1, Medtr5g030620.1, Medtr3g111120.1, Medtr8g067275.1
  ATP + Oxaloacetate <=> ADP + CO2 + Phosphoenolpyruvate
Enolase (EC 4.2.1.11)
  genes: Medtr5g096970.1, Medtr7g103620.1, Medtr6g060570.1, Medtr2g056190.1
  2-Phospho-D-glycerate <=> H2O + Phosphoenolpyruvate
Pyruvate,phosphate dikinase (EC 2.7.9.1)
  genes: Medtr4g118355.1, Medtr4g118350.1
  ATP + Phosphate + Pyruvate <=> PPi + AMP + Phosphoenolpyruvate + H+
NADP-dependent malic enzyme (EC 1.1.1.40)
  genes: Medtr3g110330.1, Medtr8g102620.1, Medtr2g101040.2, Medtr8g014390.1
  NADP + L-Malate <=> NADPH + CO2 + Pyruvate
Malate dehydrogenase (EC 1.1.1.37)
  genes: Medtr4g092690.1, Medtr5g014710.1, Medtr8g463760.1, Medtr8g005980.1, Medtr1g043040.1, Medtr1g076130.1
  NAD + L-Malate <=> NADH + Oxaloacetate + H+
Glycerol-3-phosphate dehydrogenase [NAD+] (EC 1.1.1.8)
  genes: Medtr5g067640.1, Medtr7g090970.1, Medtr4g043650.1, Medtr7g032630.1, Medtr6g021915.1
  NAD + Glycerol-3-phosphate <=> NADH + H+ + Glycerone-phosphate
Fructose-bisphosphate aldolase class I (EC 4.1.2.13)
  genes: Medtr4g071880.1, Medtr4g071860.1, Medtr4g057670.1, Medtr1g109200.1, Medtr5g096670.1, Medtr1g061050.1, Medtr5g069050.1, Medtr5g069055.1
  beta-D-Fructose 1,6-bisphosphate <=> Glycerone-phosphate + Glyceraldehyde3-phosphate
  Sedoheptulose 1,7-bisphosphate <=> Glycerone-phosphate + D-Erythrose4-phosphate
Triosephosphate isomerase (EC 5.3.1.1)
  genes: Medtr7g103020.1, Medtr2g096940.1
  Glyceraldehyde3-phosphate <=> Glycerone-phosphate
Non-phosphorylating glyceraldehyde-3-phosphate dehydrogenase (NADP) (EC 1.2.1.9)
  genes: Medtr1g014320.1, Medtr4g131180.1
  H2O + NADP + Glyceraldehyde3-phosphate => NADPH + 2 H+ + 3-Phosphoglycerate
Phosphoglycerate kinase (EC 2.7.2.3)
  genes: Medtr2g066110.1, Medtr2g066130.1, Medtr1242s0010.1, Medtr2g066120.1
  ATP + 3-Phosphoglycerate <=> ADP + 1,3-Bisphospho-D-glycerate
NAD-dependent glyceraldehyde-3-phosphate dehydrogenase (EC 1.2.1.12)
  genes: Medtr2g065470.1, Medtr6g022630.1, Medtr3g085850.1, Medtr4g103920.1, Medtr7g084800.1, Medtr3g115920.1
  NAD + Phosphate + Glyceraldehyde3-phosphate <=> NADH + H+ + 1,3-Bisphospho-D-glycerate
NADPH-dependent glyceraldehyde-3-phosphate dehydrogenase (EC 1.2.1.13)
  genes: Medtr7g084800.1, Medtr3g115920.1
  NADP + Phosphate + Glyceraldehyde3-phosphate <=> NADPH + H+ + 1,3-Bisphospho-D-glycerate
Protein CP12, regulation of Calvin cycle via association/dissociation of PRK/CP12/GAPDH complex
  genes: Medtr1g087030.1, Medtr7g109520.1
  NADP + Phosphate + Glyceraldehyde3-phosphate <=> NADPH + H+ + 1,3-Bisphospho-D-glycerate
  ATP + D-Ribulose5-phosphate <=> ADP + H+ + D-Ribulose 1,5-bisphosphate
2,3-bisphosphoglycerate-dependent phosphoglycerate mutase (EC 5.4.2.11)
  genes: Medtr8g091330.3, Medtr3g074040.1
  2-Phospho-D-glycerate <=> 3-Phosphoglycerate
2,3-bisphosphoglycerate-independent phosphoglycerate mutase (EC 5.4.2.12)
  genes: Medtr7g019260.3, Medtr7g074570.1
  2-Phospho-D-glycerate <=> 3-Phosphoglycerate
Hexokinase (EC 2.7.1.1)
  genes: Medtr5g009000.1, Medtr6g088795.1, Medtr8g014530.1, Medtr8g102460.1
  ATP + beta-D-Glucose <=> ADP + H+ + beta-D-Glucose 6-phosphate
  ATP + MANNOSE <=> ADP + H+ + D-mannose-6-phosphate
  ATP + alpha-D-Galactose <=> ADP + H+ + D-Galactose 1-phosphate
  ATP + alpha-D-Glucose <=> ADP + H+ + alpha-D-Glucose 6-phosphate
  ATP + beta-D-Fructose <=> ADP + H+ + beta-D-Fructose 6-phosphate
Glucose-6-phosphate isomerase (EC 5.3.1.9)
  genes: Medtr5g065880.1, Medtr6g009330.1
  beta-D-Glucose 6-phosphate <=> D-fructose-6-phosphate
  alpha-D-Glucose 6-phosphate <=> beta-D-Fructose 6-phosphate
Glycerol-3-phosphate dehydrogenase (EC 1.1.5.3)
  genes: Medtr1g050720.1, Medtr1g094185.1
  Glycerol-3-phosphate + Ubiquinone-8 => Glycerone-phosphate + Ubiquinol-8
Pyrophosphate-dependent fructose 6-phosphate-1-kinase (EC 2.7.1.90)
  genes: Medtr1g035230.1, Medtr2g025020.1, Medtr4g132700.1
  PPi + beta-D-Fructose 6-phosphate <=> Phosphate + H+ + beta-D-Fructose 1,6-bisphosphate
Fructose-1,6-bisphosphatase, type I (EC 3.1.3.11)
  genes: Medtr6g035305.1, Medtr2g008030.1, Medtr7g066120.1, Medtr4g093620.1
  H2O + beta-D-Fructose 1,6-bisphosphate <=> Phosphate + beta-D-Fructose 6-phosphate
6-phosphofructokinase (EC 2.7.1.11)
  genes: Medtr8g069040.1, Medtr5g032570.1, Medtr4g134290.1, Medtr3g110395.1, Medtr1g090300.1, Medtr6g090130.1, Medtr2g100710.1, Medtr8g102190.1
  ATP + beta-D-Fructose 6-phosphate <=> ADP + H+ + beta-D-Fructose 1,6-bisphosphate
Sugar-terminal-phosphatase (EC 3.1.3.9/ EC 3.1.3.58)
  genes: Medtr5g013910.1, Medtr1g007290.1, Medtr1g007320.1
  H2O + alpha-D-Glucose 6-phosphate => Phosphate + alpha-D-Glucose

PlantSEED subsystem: Glycolysis and Gluconeogenesis.
Class: Central Carbon
MetaCyc pathways covered: gluconeogenesis I; glycolysis I (from glucose 6-phosphate); glycolysis IV (plant cytosol); glycolysis II (from fructose 6-phosphate); glycerol-3-phosphate shuttle